# Cell cycle organisation > mitosis and meiosis > meiotic recombination

Organism: Schrenkiella parvula
Source: MapMan bin assignment (PLAZA 5.0)

Cell cycle organisation > mitosis and meiosis > meiotic recombination > meiotic initiation (8):
Sp2g00090, Sp2g13240, Sp2g23590, Sp4g16180, Sp4g28980, Sp5g21230, Sp5g22320, Sp6g13520

Cell cycle organisation > mitosis and meiosis > meiotic recombination > meiotic double strand break initiation (7):
- Sp1g00620
- Sp1g05780
- Sp1g35330
- Sp2g00700
- Sp2g04270
- Sp2g22750
- Sp5g13520

Cell cycle organisation > mitosis and meiosis > meiotic recombination > meiotic double strand break processing (5):
Sp1g09410, Sp3g01710, Sp5g10170, Sp6g16300, Sp4g14350

Cell cycle organisation > mitosis and meiosis > meiotic recombination > DNA strand exchange (18):
Sp4g03490, Sp6g34920, Sp6g19160, Sp5g09660, SpUn0031_0020, Sp3g24710, Sp6g40890, Sp2g10350, Sp7g27093, Sp7g05130, Sp1g11840, Sp7g15440, Sp7g17830, Sp7g27097, Sp4g27300, Sp3g01980, Sp3g20580, Sp2g24310

Cell cycle organisation > mitosis and meiosis > meiotic recombination > meiotic crossover (28):
Sp1g00420 Sp1g02200 Sp1g03490 Sp1g07040 Sp1g09640 Sp1g11350 Sp1g30300 Sp1g35310 Sp1g40020 Sp2g03660 Sp2g16250 Sp2g16840 Sp2g18750 Sp2g26630 Sp2g26990 Sp3g18490 Sp4g00940 Sp4g01220 Sp5g13150 Sp5g22360 Sp5g33310 Sp5g33820 Sp6g04870 Sp6g13100 Sp6g14550
Sp6g34850 Sp7g22690 Sp7g33300

Cell cycle organisation > mitosis and meiosis > meiotic recombination > meiotic exit (3):
- Sp2g09170
- Sp5g10940
- Sp7g18990

Identifier: 13.3.5
Parent bin: Cell cycle organisation > mitosis and meiosis
Child terms with annotated genes: Cell cycle organisation > mitosis and meiosis > meiotic recombination > meiotic initiation (8); Cell cycle organisation > mitosis and meiosis > meiotic recombination > meiotic double strand break initiation (7); Cell cycle organisation > mitosis and meiosis > meiotic recombination > meiotic double strand break processing (5); Cell cycle organisation > mitosis and meiosis > meiotic recombination > DNA strand exchange (18); Cell cycle organisation > mitosis and meiosis > meiotic recombination > meiotic crossover (28); Cell cycle organisation > mitosis and meiosis > meiotic recombination > meiotic exit (3)
